Organism: Parachlamydia acanthamoebae UV-7. Proteins placed by automatic annotation (unreviewed entries).

Member: 3-deoxy-8-phosphooctulonate synthase (EC 2.5.1.55). Genes: kdsA (PUV_10720, F8KYR7)
  D-arabinose 5-phosphate + phosphoenolpyruvate + H2O = 3-deoxy-alpha-D-manno-2-octulosonate-8-phosphate + phosphate [RHEA:14053]
Member: 3-deoxy-manno-octulosonate cytidylyltransferase (EC 2.7.7.38). Genes: kdsB (PUV_16240, F8L049)
  3-deoxy-alpha-D-manno-oct-2-ulosonate + CTP = CMP-3-deoxy-beta-D-manno-octulosonate + diphosphate [RHEA:23448]

Pathway: lipopolysaccharide biosynthesis (bacterial outer membrane biogenesis) in Parachlamydia acanthamoebae UV-7.
